Gut microbiome atlas model msp_0707: genome-scale metabolic model of unclassified Clostridiales Family XIII. Incertae Sedis (metagenomic species pangenome msp_0707)
An automatically built model of a metagenomic species pangenome from the Human Gut Microbiome Atlas. It has no gene rules.

The model has 1603 reactions, 1580 metabolites and 0 genes. Metabolites by compartment: cytosol 1434, boundary 145, extracellularC 1.
The model file names no subsystems; reactions are grouped by the subsystem or pathway that their identifiers have in BiGG, VMH, KEGG or MetaCyc, so a group may be only a fragment of its pathway.

Subsystems (reactions, genes):
- Reactions with no subsystem: 469, 0
- Transport: 156, 0
- Exchange and demand reactions: 136, 0
- Purine metabolism: 65, 0
- Pyrimidine metabolism: 50, 0
- Fatty acid biosynthesis: 37, 0
- Cysteine and methionine metabolism: 27, 0
- Arginine and proline metabolism: 27, 0
- Porphyrin and chlorophyll metabolism: 25, 0
- Glycine, serine and threonine metabolism: 22, 0
- Galactose metabolism: 18, 0
- Aminoacyl-tRNA biosynthesis: 18, 0
- Glycolysis / Gluconeogenesis: 17, 0
- Terpenoid backbone biosynthesis: 16, 0
- Biosynthesis of 12-, 14- and 16-membered macrolides: 16, 0
- Alanine, aspartate and glutamate metabolism: 15, 0
- Phenylalanine, tyrosine and tryptophan biosynthesis: 15, 0
- One carbon pool by folate: 15, 0
- Pyruvate metabolism: 14, 0
- Pentose phosphate pathway: 14, 0
- Histidine metabolism: 14, 0
- Amino sugar and nucleotide sugar metabolism: 13, 0
- Starch and sucrose metabolism: 13, 0
- Lysine biosynthesis: 13, 0
- Glycerophospholipid metabolism: 13, 0
- Valine, leucine and isoleucine biosynthesis: 13, 0
- Drug metabolism - other enzymes: 13, 0
- Nicotinate and nicotinamide metabolism: 12, 0
- Glycerolipid metabolism: 12, 0
- Steroid hormone biosynthesis: 12, 0
- Pantothenate and CoA biosynthesis: 11, 0
- Thiamine metabolism: 11, 0
- Peptidoglycan biosynthesis: 11, 0
- Riboflavin metabolism: 10, 0
- Butanoate metabolism: 10, 0
- Pentose and glucuronate interconversions: 10, 0
- Citrate cycle (TCA cycle): 10, 0
- Tryptophan metabolism: 10, 0
- Lysine degradation: 9, 0
- Glyoxylate and dicarboxylate metabolism: 9, 0
- Propanoate metabolism: 9, 0
- Primary bile acid biosynthesis: 8, 0
- Cyanoamino acid metabolism: 7, 0
- Phenylalanine metabolism: 7, 0
- Ubiquinone and other terpenoid-quinone biosynthesis: 7, 0
- Fructose and mannose metabolism: 7, 0
- Glutathione metabolism: 6, 0
- Valine, leucine and isoleucine degradation: 6, 0
- Vitamin B6 metabolism: 5, 0
- Fatty Acid Degradation: 5, 0
- Methane metabolism: 5, 0
- Folate biosynthesis: 5, 0
- Aminobenzoate degradation: 5, 0
- Sphingolipid metabolism: 5, 0
- Ascorbate and aldarate metabolism: 5, 0
- Nitrogen metabolism: 4, 0
- Selenocompound metabolism: 4, 0
- D-Glutamine and D-glutamate metabolism: 3, 0
- D-Alanine metabolism: 3, 0
- Synthesis and degradation of ketone bodies: 3, 0
- Tyrosine metabolism: 3, 0
- Biotin metabolism: 3, 0
- Inositol phosphate metabolism: 3, 0
- Streptomycin biosynthesis: 3, 0
- Benzoate degradation: 3, 0
- Retinol metabolism: 3, 0
- Chloroalkane and chloroalkene degradation: 3, 0
- alpha-Linolenic acid metabolism: 3, 0
- Nitrotoluene degradation: 3, 0
- Drug metabolism - cytochrome P450: 3, 0
- Taurine and hypotaurine metabolism: 2, 0
- Sulfur metabolism: 2, 0
- Carbon fixation in photosynthetic organisms: 2, 0
- Fatty acid elongation: 2, 0
- L-idonate degradation: 2, 0
- D-Arginine and D-ornithine metabolism: 2, 0
- Lipopolysaccharide biosynthesis: 2, 0
- Phenylpropanoid biosynthesis: 2, 0
- Butirosin and neomycin biosynthesis: 2, 0
- Arachidonic acid metabolism: 2, 0
- (aminomethyl)phosphonate degradation: 1, 0
- pyruvate fermentation to acetate and lactate I: 1, 0
- superoxide radicals degradation: 1, 0
- S-methyl-5-thio-alpha-D-ribose 1-phosphate degradation II: 1, 0
- beta-Alanine metabolism: 1, 0
- beta-alanine biosynthesis II: 1, 0
- glycerol degradation V: 1, 0
- succinoglycan biosynthesis: 1, 0
- sedoheptulose bisphosphate bypass: 1, 0
- L-lysine biosynthesis I: 1, 0
- superpathway of seleno-compound metabolism: 1, 0
- lactose degradation II: 1, 0
- poly(ribitol phosphate) wall teichoic acid biosynthesis I (B. subtilis): 1, 0
- acetyl-CoA fermentation to butanoate II: 1, 0
- Limonene and pinene degradation: 1, 0
- Biosynthesis of ansamycins: 1, 0
- Biosynthesis of vancomycin group antibiotics: 1, 0
- Metabolism of xenobiotics by cytochrome P450: 1, 0
- 2'-deoxymugineic acid phytosiderophore biosynthesis: 1, 0
- long-chain fatty acid activation: 1, 0
- N-Glycan biosynthesis: 1, 0
- Ether lipid metabolism: 1, 0
- Glycosphingolipid biosynthesis - ganglio series: 1, 0
- Penicillin and cephalosporin biosynthesis: 1, 0
- Carotenoid biosynthesis: 1, 0
- UREA CYCLE: 1, 0
- vancomycin resistance I: 1, 0
- Biosynthesis of unsaturated fatty acids: 1, 0
- Styrene degradation: 1, 0
- Geraniol degradation: 1, 0
- heptadecane biosynthesis: 1, 0
- 9-decynoate biosynthesis: 1, 0
- enterobacterial common antigen biosynthesis: 1, 0
- superpathway of fatty acid biosynthesis II (plant): 1, 0
- superpathway of branched chain amino acid biosynthesis: 1, 0
- superpathway of methylglyoxal degradation: 1, 0
- spermine and spermidine degradation I: 1, 0
- superpathway of phospholipid biosynthesis I (bacteria): 1, 0
- Flavone and flavonol biosynthesis: 1, 0
- sulfide oxidation III (persulfide dioxygenase): 1, 0
- ketogluconate metabolism: 1, 0
- ATP biosynthesis: 1, 0
- L-leucine degradation I: 1, 0

Biomass reaction Biomass_Bacteria: 54.613 H2O + 59.98 ATP + 0.001787 NAD + 4.5e-05 NADH + 0.000335 NADPH + 0.000112 NADP + 0.000168 CoA + 0.01128 NH3 + 0.000223 FAD + 0.000223 Pyridoxal phosphate + 0.000223 S-Adenosyl-L-methionine + 0.000279 Acetyl-CoA + 0.2557 L-Glutamate + 0.000223 Heme + 0.003008 Mn2+ + 0.5953 Glycine + 0.003008 Zn2+ + 0.4991 L-Alanine + 0.2091 GTP + 0.3334 L-Lysine + 0.2342 L-Aspartate + 0.000223 GSH + 0.00376 Sulfate + 0.2874 L-Arginine + 0.1298 CTP + 0.2557 L-Glutamine + 0.2097 L-Serine + 0.000223 TPP + 0.003008 Cu2+ + 0.1493 L-Methionine + 0.1401 UTP + 0.004512 Ca2+ + 0.05523 L-Tryptophan + 0.18 L-Phenylalanine + 0.134 L-Tyrosine + 3.1e-05 Malonyl-CoA + 9.8e-05 Succinyl-CoA + 0.08899 L-Cysteine + 0.000223 Tetrahydrofolate + 0.004512 Cl- + 0.4378 L-Leucine + 0.02481 dATP + 0.03327 Putrescine + 0.0921 L-Histidine + 0.000223 5-10-Methylenetetrahydrofolate + 0.2148 L-Proline + 0.2342 L-Asparagine + 0.003008 Co2+ + 0.4119 L-Valine + 0.2465 L-Threonine + 0.000223 10-Formyltetrahydrofolate + 0.000223 Chorismate + 0.000223 Riboflavin + 0.02561 dGTP + 0.007519 Mg + 0.006744 Spermidine + 0.2823 L-Isoleucine + 0.000223 5-Methyltetrahydrofolate + 0.02561 dCTP + 0.02481 TTP + 0.000223 Siroheme + 5.5e-05 Bactoprenyl diphosphate + 0.006767 Fe2+ + 0.006767 fe3 + 0.001345 two linked disacharide tripeptide murein units (uncrosslinked, middle of chain) + 0.000605 two disacharide linked murein units, tripeptide crosslinked tetrapeptide (A2pm->D-ala) (middle of chain) + 0.005381 two linked disacharide tetrapeptide murein units (uncrosslinked, middle of chain) + 0.005448 two disacharide linked murein units, tetrapeptide corsslinked tetrapeptide (A2pm->D-ala) (middle of chain) + 0.000673 three disacharide linked murein units (tetrapeptide crosslinked tetrapeptide (A2pm->D-ala) & tetrapeptide corsslinked tetrapeptide (A2pm->D-ala)) (middle of chain) => 59.81 ADP + 58.8062 Phosphate + 0.7498 PPi + 59.81 H+ + Biomass